Escherichia marmotae RHBSTW-00605
=================================

Carbohydrate-active enzymes of this genome, by CAZy family (locus or protein name [GenBank protein]).
Taxonomy ID: 1499973
Lineage: cellular organisms; Bacteria; Pseudomonadati; Pseudomonadota; Gammaproteobacteria; Enterobacterales; Enterobacteriaceae; Escherichia
Glycoside Hydrolases (GH) in 44 proteins; GlycosylTransferases (GT) in 45 proteins; Carbohydrate Esterases (CE) in 3 proteins; Carbohydrate-Binding Modules (CBM) in 8 proteins

GH1
  HV246_02060 [QLW48757.1]
  HV246_17280 (BglA) [QLW51524.1]
GH2
  HV246_04735 [QLW49237.1]
  HV246_09955 (UidA) [QLW50197.1]
  HV246_18875 (EbgA) [QLW51804.1]
GH3
  HV246_08570 (NagZ) [QLW49944.1]
  HV246_13490 (BglX) [QLW50817.1]
GH4
  HV246_01220 (MelA) [QLW48604.1]
  HV246_09430 (CelF) [QLW50104.1]
GH8
  HV246_21115 (BcsZ) [QLW52811.1]
GH13
  HV246_21360 (MalS) [QLW52264.1]
  HV246_02145 (TreC) [QLW48772.1]
  HV246_12500 (AmyA) [QLW50646.1]
GH19
  HV246_15100 [QLW51122.1]
GH23
  HV246_23750 (fragment) [QLW52902.1]
  HV246_12145 (EmtA) [QLW50583.1]
  HV246_15575 (MltF) [QLW51213.1]
  HV246_17625 (MltC) [QLW52780.1]
  HV246_02670 (SltY) [QLW48866.1]
  HV246_10795 [QLW50344.1]
GH23+CBM50+CBM50
  HV246_03755 (MltD) [QLW49062.1]
GH24
  HV246_07250 [QLW49697.1]
GH25
  HV246_11115 [QLW52719.1]
  HV246_13290 [QLW50778.1]
  HV246_11110 [QLW50399.1]
GH31
  HV246_22730 (YicI) [QLW52502.1]
GH32
  HV246_17730 [QLW51600.1]
GH37
  HV246_21040 (TreF) [QLW52205.1]
  HV246_12100 [QLW50574.1]
GH42
  HV246_07075 [QLW49664.1]
GH63
  HV246_18895 (YgjK) [QLW51808.1]
GH73
  HV246_21355 [QLW52263.1]
  HV246_08445 (FlgJ) [QLW49921.1]
GH77
  HV246_20470 (MalQ) [QLW52098.1]
GH102
  HV246_16905 (MltA) [QLW51456.1]
GH103
  HV246_16385 (MltB) [QLW51357.1]
GH104
  HV246_00060 [QLW48402.1]
GH108
  HV246_11590 [QLW50483.1]
GH186
  HV246_08290 (MdoG) [QLW52687.1]
  HV246_10615 (OpgD) [QLW50310.1]
GHnc
  HV246_08520 (YceG) [QLW49936.1]
GT2
  HV246_04820 [QLW49252.1]
  HV246_14080 (ArnC) [QLW50930.1]
  HV246_08295 (MdoH) [QLW49892.1]
  HV246_12990 [QLW50725.1]
  HV246_07675 (BcsA) [QLW49779.1]
  HV246_21125 (BcsA) [QLW52221.1]
  HV246_13110 (WcaE) [QLW50745.1]
  HV246_23020 (WaaH) [QLW52559.1]
  HV246_13130 (WcaA) [QLW50749.1]
GT2+GT25
  HV246_04110 [QLW49122.1]
GT4
  HV246_22960 (WaaB) [QLW52547.1]
  HV246_22985 [QLW52552.1]
  HV246_13005 [QLW52750.1]
  HV246_13120 (WcaC) [QLW50747.1]
  HV246_12985 [QLW50724.1]
  HV246_13055 (WcaL) [QLW50735.1]
  HV246_13085 (WcaI) [QLW50741.1]
  HV246_22945 (RfaG) [QLW52544.1]
GT5
  HV246_20575 (GlgA) [QLW52118.1]
GT8
  HV246_22970 (RfaJ) [QLW52549.1]
  HV246_22965 (WaaO) [QLW52548.1]
GT9
  HV246_22940 (RfaQ) [QLW52543.1]
  HV246_23000 (RfaF) [QLW52555.1]
  HV246_22995 (RfaC) [QLW52554.1]
GT19
  HV246_03605 (LpxB) [QLW49039.1]
GT20
  HV246_12340 (OtsA) [QLW50621.1]
GT26
  HV246_21990 (RffM) [QLW52375.1]
GT28
  HV246_03135 (MurG) [QLW48949.1]
GT30
  HV246_22935 (WaaA) [QLW52542.1]
GT35
  HV246_20475 (MalP) [QLW52099.1]
  HV246_20570 (GlgP) [QLW52117.1]
GT51
  HV246_20350 (MrcA) [QLW52074.1]
  HV246_15410 (PbpC) [QLW51180.1]
  HV246_03440 (MrcB) [QLW49008.1]
GT56
  HV246_22000 (RffT) [QLW52377.1]
GT73
  HV246_22980 (WaaZ) [QLW52551.1]
GT83
  HV246_14095 (ArnT) [QLW50933.1]
GT107+GT107
  HV246_18255 [QLW51690.1]
GT112
  HV246_14950 [QLW51093.1]
GT119
  HV246_03130 (FtsW) [QLW52646.1]
  HV246_06000 (MrdB) [QLW49478.1]
GT120
  HV246_21995 (WzyE) [QLW52376.1]
GT121
  HV246_22990 (RfaL) [QLW52553.1]
GTnc
  HV246_05680 (NrfB) [QLW49417.1]
CE8
  HV246_06690 [QLW49596.1]
CE9
  HV246_06185 (NagA) [QLW49506.1]
CE11
  HV246_03165 (LpxC) [QLW48955.1]
CBM34+GH13
  HV246_04990 (MalZ) [QLW49286.1]
CBM48+GH13
  HV246_20590 (GlgB) [QLW52121.1]
  HV246_20585 (GlgX) [QLW52120.1]
CBM50
  HV246_16190 (KbP) [QLW51323.1]
  HV246_16605 (NlpD) [QLW51398.1]
  HV246_17100 [QLW51490.1]
  HV246_08865 (MepM) [QLW49997.1]